# Nucleotide metabolism > pyrimidines > salvage pathway > uracil phosphoribosyltransferase (UPP)

Organism: Utricularia gibba
Source: MapMan bin assignment (PLAZA 5.0)

Genes assigned to this bin (1):
- unitig_578.g15880

Identifier: 6.2.2.2
Parent bin: Nucleotide metabolism > pyrimidines > salvage pathway
